Pathway: Stilbenoid, diarylheptanoid and gingerol biosynthesis - Morus notabilis
KEGG pathway mnt00945
Organism: Morus notabilis (Eukaryotes > Plants > Eudicots > Mulberry family)
The steps and any description are KEGG's general ones. This genome's genes are matched to them by orthology.
Only part of this genome's gene assignments is listed here.
Class: Metabolism > Biosynthesis of other secondary metabolites

[Reactions]
  Cinnamoyl-CoA => p-Coumaroyl-CoA. Cinnamoyl-CoA + [Reduced NADPH---hemoprotein reductase] + Oxygen <=> p-Coumaroyl-CoA + [Oxidized NADPH---hemoprotein reductase] + H2O (R08815, EC 1.14.14.91). Catalysed by trans-cinnamate 4-monooxygenase: 21391595, 21394524, 21401756.
  p-Coumaroyl-CoA => 4-Coumaroylshikimate. p-Coumaroyl-CoA + Shikimate <=> CoA + 4-Coumaroylshikimate (R02416, EC 2.3.1.133). Catalysed by shikimate O-hydroxycinnamoyltransferase: 112095183, 21384092, 21392557, 21399777, 21400523, 21400524, 21401056, 21403292, 21410214, 21410216.
  4-Coumaroylshikimate => 5-O-Caffeoylshikimic acid. 4-Coumaroylshikimate + [Reduced NADPH---hemoprotein reductase] + Oxygen <=> 5-O-Caffeoylshikimic acid + [Oxidized NADPH---hemoprotein reductase] + H2O (R06582, EC 1.14.14.96). Catalysed by 5-O-(4-coumaroyl)-D-quinate 3'-monooxygenase: 21410476.
  5-O-Caffeoylshikimic acid => Caffeoyl-CoA. 5-O-Caffeoylshikimic acid + CoA <=> Caffeoyl-CoA + Shikimate (R07433, EC 2.3.1.133). Catalysed by shikimate O-hydroxycinnamoyltransferase: 112095183, 21384092, 21392557, 21399777, 21400523, 21400524, 21401056, 21403292, 21410214, 21410216.
  Caffeoyl-CoA => Feruloyl-CoA. S-Adenosyl-L-methionine + Caffeoyl-CoA <=> S-Adenosyl-L-homocysteine + Feruloyl-CoA (R01942, EC 2.1.1.104). Catalysed by caffeoyl-CoA O-methyltransferase: 21409862, 21410121.
  p-Coumaroyl-CoA => p-Coumaroyl quinic acid. p-Coumaroyl-CoA + Quinate <=> CoA + p-Coumaroyl quinic acid (R07432, EC 2.3.1.133). Catalysed by shikimate O-hydroxycinnamoyltransferase: 112095183, 21384092, 21392557, 21399777, 21400523, 21400524, 21401056, 21403292, 21410214, 21410216.
  p-Coumaroyl quinic acid => Chlorogenate. p-Coumaroyl quinic acid + [Reduced NADPH---hemoprotein reductase] + Oxygen <=> Chlorogenate + [Oxidized NADPH---hemoprotein reductase] + H2O (R04342, EC 1.14.14.96). Catalysed by 5-O-(4-coumaroyl)-D-quinate 3'-monooxygenase: 21410476.
  Chlorogenate => Caffeoyl-CoA. Caffeoyl-CoA + Quinate <=> CoA + Chlorogenate (R01945, EC 2.3.1.133). Catalysed by shikimate O-hydroxycinnamoyltransferase: 112095183, 21384092, 21392557, 21399777, 21400523, 21400524, 21401056, 21403292, 21410214, 21410216.
